Organism: Cardamine hirsuta
Source: MapMan bin assignment (PLAZA 5.0)

Genes assigned to this bin (1):
- CARHR160850

MapMan bin: Protein biosynthesis > ribosome biogenesis > small ribosomal subunit (SSU) > SSU processome > pre-40S ribosomal subunit nuclear export > protein kinase (RIO2)
Identifier: 17.1.3.2.2.3
Parent bin: Protein biosynthesis > ribosome biogenesis > small ribosomal subunit (SSU) > SSU processome > pre-40S ribosomal subunit nuclear export
